L-serine biosynthesis in Mongoliitalea lutea

Class: Amino-acid biosynthesis. Proteins placed by automatic annotation (unreviewed entries).

Sub-pathway: L-serine from 3-phospho-D-glycerate
Step 1 of 3: phosphoglycerate dehydrogenase (EC 1.1.1.95); 2-oxoglutarate reductase (EC 1.1.1.399). Genes: GCM10008106_06710 (A0A8J3CVT3)
  (2R)-3-phosphoglycerate + NAD(+) = 3-phosphooxypyruvate + NADH + H(+) [RHEA:12641]
  (R)-2-hydroxyglutarate + NAD(+) = 2-oxoglutarate + NADH + H(+) [RHEA:49612]
Step 2 of 3: phosphoserine transaminase (EC 2.6.1.52). Genes: GCM10008106_27620 (A0A8J3G6K0)
  O-phospho-L-serine + 2-oxoglutarate = 3-phosphooxypyruvate + L-glutamate [RHEA:14329]
  4-(phosphooxy)-L-threonine + 2-oxoglutarate = (R)-3-hydroxy-2-oxo-4-phosphooxybutanoate + L-glutamate [RHEA:16573]
